L-valine biosynthesis in Polymorphospora rubra

Class: Amino-acid biosynthesis. Proteins placed by automatic annotation (unreviewed entries).

Sub-pathway: L-valine from pyruvate
Step 1 of 4: acetolactate synthase (EC 2.2.1.6). Genes: ilvB_2 (Prubr_39030, A0A810N0F2), ilvH (Prubr_39040, A0A810N5C2)
  2 pyruvate + H(+) = (2S)-2-acetolactate + CO2 [RHEA:25249]
Step 2 of 4: ketol-acid reductoisomerase (NADP(+)) (EC 1.1.1.86); ketol-acid reductoisomerase [NAD(P)(+)] (EC 1.1.1.383). Genes: ilvC (Prubr_39050, A0A810N2P9)
  (2R)-2,3-dihydroxy-3-methylbutanoate + NADP(+) = (2S)-2-acetolactate + NADPH + H(+) [RHEA:22068]
  (2R,3R)-2,3-dihydroxy-3-methylpentanoate + NADP(+) = (S)-2-ethyl-2-hydroxy-3-oxobutanoate + NADPH + H(+) [RHEA:13493]
Step 3 of 4: dihydroxy-acid dehydratase (EC 4.2.1.9). Genes: ilvD (Prubr_39000, A0A810N3U3)
  (2R)-2,3-dihydroxy-3-methylbutanoate = 3-methyl-2-oxobutanoate + H2O [RHEA:24809]
  (2R,3R)-2,3-dihydroxy-3-methylpentanoate = (S)-3-methyl-2-oxopentanoate + H2O [RHEA:27694]
Step 4 of 4: branched-chain-amino-acid transaminase (EC 2.6.1.42). Genes: ilvE1 (Prubr_39120, A0A810N006)
  L-leucine + 2-oxoglutarate = 4-methyl-2-oxopentanoate + L-glutamate [RHEA:18321]
  L-isoleucine + 2-oxoglutarate = (S)-3-methyl-2-oxopentanoate + L-glutamate [RHEA:24801]
  L-valine + 2-oxoglutarate = 3-methyl-2-oxobutanoate + L-glutamate [RHEA:24813]
